Organism: Aliiglaciecola lipolytica E3. Proteins placed by automatic annotation (unreviewed entries).

Member: anhydro-N-acetylmuramic acid kinase (EC 2.7.1.170). Genes: anmK (GLIP_2430, K6XTP8)
  1,6-anhydro-N-acetyl-beta-muramate + ATP + H2O = N-acetyl-D-muramate 6-phosphate + ADP + H(+) [RHEA:24952]

Pathway: 1,6-anhydro-N-acetylmuramate degradation (amino-sugar metabolism) in Aliiglaciecola lipolytica E3.
